Organism: Salinimicrobium catena. Proteins placed by automatic annotation (unreviewed entries).

Sub-pathway: iminoaspartate from L-aspartate (oxidase route)
Step 1 of 1: L-aspartate oxidase (EC 1.4.3.16). Genes: SAMN04488034_103131 (A0A1H5MVP9)
  L-aspartate + O2 = iminosuccinate + H2O2 [RHEA:25876]

Sub-pathway: nicotinate D-ribonucleotide from nicotinate
Step 1 of 1: nicotinate phosphoribosyltransferase (EC 6.3.4.21). Genes: SAMN04488034_102613 (A0A1H5MB98)
  5-phospho-alpha-D-ribose 1-diphosphate + nicotinate + ATP + H2O = nicotinate beta-D-ribonucleotide + ADP + phosphate + diphosphate [RHEA:36163]

Sub-pathway: quinolinate from L-kynurenine
Step 1 of 3: kynurenine 3-monooxygenase (EC 1.14.13.9). Genes: kmo (SAMN04488034_1251, A0A1H5PIS9)
  L-kynurenine + NADPH + O2 + H(+) = 3-hydroxy-L-kynurenine + NADP(+) + H2O [RHEA:20545]
Step 2 of 3: kynureninase (EC 3.7.1.3). Genes: kynU (SAMN04488034_11236, A0A1H5PFF0)
  L-kynurenine + H2O = anthranilate + L-alanine + H(+) [RHEA:16813]
  3-hydroxy-L-kynurenine + H2O = 3-hydroxyanthranilate + L-alanine + H(+) [RHEA:25143]
Step 3 of 3: 3-hydroxyanthranilate 3,4-dioxygenase (EC 1.13.11.6). Genes: nbaC (SAMN04488034_101579, A0A1H5IZI2)
  3-hydroxyanthranilate + O2 = (2Z,4Z)-2-amino-3-carboxymuconate 6-semialdehyde [RHEA:17953]

Sub-pathway: quinolinate from iminoaspartate
Step 1 of 1: quinolinate synthase (EC 2.5.1.72). Genes: nadA (SAMN04488034_103132, A0A1H5MVE0)
  iminosuccinate + dihydroxyacetone phosphate = quinolinate + phosphate + 2 H2O + H(+) [RHEA:25888]

Sub-pathway: nicotinate D-ribonucleotide from quinolinate
Step 1 of 1: nicotinate-nucleotide diphosphorylase (carboxylating) (EC 2.4.2.19). Genes: SAMN04488034_10884 (A0A1H5P3B6)
  nicotinate beta-D-ribonucleotide + CO2 + diphosphate = quinolinate + 5-phospho-alpha-D-ribose 1-diphosphate + 2 H(+) [RHEA:12733]

Sub-pathway: deamido-NAD(+) from nicotinate D-ribonucleotide
Step 1 of 1: nicotinate-nucleotide adenylyltransferase (EC 2.7.7.18). Genes: nadD (SAMN04488034_101612, A0A1H5J347)
  nicotinate beta-D-ribonucleotide + ATP + H(+) = deamido-NAD(+) + diphosphate [RHEA:22860]

Sub-pathway: NAD(+) from deamido-NAD(+) (ammonia route)
Step 1 of 1: NAD(+) synthase (EC 6.3.1.5). Genes: SAMN04488034_10760 (A0A1H5P298)
  deamido-NAD(+) + NH4(+) + ATP = AMP + diphosphate + NAD(+) + H(+) [RHEA:21188]

Pathway: NAD(+) biosynthesis (cofactor biosynthesis) in Salinimicrobium catena.
